Heme biosynthesis in Halosolutus gelatinilyticus SQT-29-1

Genome GCF_023028105.1 (Euryarchaeota); 7 of 14 orthologous groups present.

- GlnS, Glutamyl-tRNA synthetase (COG0008; EC 6.1.1.17): MUH00_RS18970 (WP_247001310.1, 572 aa)
  tRNA(Glu) + L-glutamate + ATP = L-glutamyl-tRNA(Glu) + AMP + diphosphate
- HemA, Glutamyl-tRNA reductase (COG0373; EC 1.2.1.70): MUH00_RS03835 (WP_247002447.1, 459 aa)
  (S)-4-amino-5-oxopentanoate + tRNA(Glu) + NADP(+) = L-glutamyl-tRNA(Glu) + NADPH + H(+)
- HemL, Glutamate-1-semialdehyde aminotransferase (COG0001; EC 5.4.3.8): MUH00_RS08145 (WP_247003599.1, 448 aa), MUH00_RS19845 (WP_247004543.1, 453 aa)
  (S)-4-amino-5-oxopentanoate = 5-aminolevulinate
- HemB, Delta-aminolevulinic acid dehydratase (porphobilinogen synthase) (COG0113; EC 4.2.1.24): MUH00_RS08175 (WP_247003603.1, 340 aa)
  2 5-aminolevulinate = porphobilinogen + 2 H2O + H(+)
- HemC, Porphobilinogen deaminase (COG0181; EC 2.5.1.61): MUH00_RS08120 (WP_247003594.1, 400 aa)
  4 porphobilinogen + H2O = hydroxymethylbilane + 4 NH4(+)
- HemD, Uroporphyrinogen-III synthase (COG1587; EC 4.2.1.75): MUH00_RS08110 (WP_247003592.1, 253 aa)
  hydroxymethylbilane = uroporphyrinogen III + H2O
- CysG2, Siroheme synthase (precorrin-2 oxidase/ferrochelatase domain) (COG1648; EC 1.3.1.76): MUH00_RS03830 (WP_247002446.1, 218 aa)
  precorrin-2 + NAD(+) = sirohydrochlorin + NADH + 2 H(+)
Not found in this genome: HemE (COG0407), HemF (COG0408), HemN (COG0635), FldA (COG0716), HemY (COG1232), HemJ (COG1981), HemH (COG0276)
